Organism: Azoarcus olearius. Proteins placed by automatic annotation (unreviewed entries).

Member: phenylacetate--CoA ligase (EC 6.2.1.30). Genes: paaK (azo0303, A1K265)
  2-phenylacetate + ATP + CoA = phenylacetyl-CoA + AMP + diphosphate [RHEA:20956]

Pathway: phenylacetate degradation (aromatic compound metabolism) in Azoarcus olearius.
